Pathway: Phenylalanine metabolism - Apostichopus japonicus (Japanese sea cucumber)
KEGG pathway ajj00360
Organism: Apostichopus japonicus (Japanese sea cucumber) (Eukaryotes > Animals > other Deuterostomes > Echinoderms)
The steps and any description are KEGG's general ones. This genome's genes are matched to them by orthology.
Only part of this genome's gene assignments is listed here.
Class: Metabolism > Amino acid metabolism

[Reactions]
  Phenylpyruvate <=> L-Phenylalanine. L-Phenylalanine + 2-Oxoglutarate <=> Phenylpyruvate + L-Glutamate (R00694, EC 2.6.1.1, 2.6.1.5). Catalysed by tyrosine aminotransferase: 139964379; aspartate aminotransferase, cytoplasmic: 139967688; aspartate aminotransferase, mitochondrial: 139965830.
  Phenylpyruvate => 2-Hydroxyphenylacetate. Phenylpyruvate + Oxygen <=> 2-Hydroxyphenylacetate + CO2 (R01372, EC 1.13.11.27). Catalysed by 4-hydroxyphenylpyruvate dioxygenase: 139980618.
  Phenylacetaldehyde <=> Phenylacetic acid. Phenylacetaldehyde + NAD+ + H2O <=> Phenylacetic acid + NADH + H+ (R02536, EC 1.2.1.5). Catalysed by aldehyde dehydrogenase (NAD(P)+): 139982428.
  Phenylacetaldehyde <=> Phenylacetic acid. Phenylacetaldehyde + NADP+ + H2O <=> Phenylacetic acid + NADPH + H+ (R02537, EC 1.2.1.5). Catalysed by aldehyde dehydrogenase (NAD(P)+): 139982428.
  Phenylpyruvate <=> 2-Hydroxy-3-phenylpropenoate (R01378, EC 5.3.2.1). Catalysed by phenylpyruvate tautomerase: 139963631, 139963634, 139963635, 139964313.
  2-Phenylacetamide => Phenylacetic acid. 2-Phenylacetamide + H2O <=> Phenylacetic acid + Ammonia (R02540, EC 3.5.1.4). Catalysed by amidase: 139961498, 139984089, 139984240, 139984241.
  L-Phenylalanine => Phenethylamine. L-Phenylalanine <=> Phenethylamine + CO2 (R00699, EC 4.1.1.28). Catalysed by aromatic-L-amino-acid/L-tryptophan decarboxylase: 139980848.
  Phenethylamine <=> Phenylacetaldehyde. Phenethylamine + Oxygen + H2O <=> Phenylacetaldehyde + Ammonia + Hydrogen peroxide (R02613, EC 1.4.3.4). Catalysed by monoamine oxidase: 139959739, 139960017, 139963716, 139963841, 139963897.
  L-Phenylalanine => L-Tyrosine. Tetrahydrobiopterin + L-Phenylalanine + Oxygen <=> Dihydrobiopterin + L-Tyrosine + H2O (R01795, EC 1.14.16.1). Catalysed by phenylalanine-4-hydroxylase: 139971118.
